L-proline biosynthesis in Corynebacterium gerontici

Class: Amino-acid biosynthesis. Proteins placed by automatic annotation (unreviewed entries).

Sub-pathway: L-glutamate 5-semialdehyde from L-glutamate
Step 1 of 2: glutamate 5-kinase (EC 2.7.2.11). Genes: proB (CGERO_08205, A0A3G6J4S0)
  L-glutamate + ATP = L-glutamyl 5-phosphate + ADP [RHEA:14877]
Step 2 of 2: glutamate-5-semialdehyde dehydrogenase (EC 1.2.1.41). Genes: proA (CGERO_08195, A0A3G6J215)
  L-glutamate 5-semialdehyde + phosphate + NADP(+) = L-glutamyl 5-phosphate + NADPH + H(+) [RHEA:19541]

Sub-pathway: L-proline from L-glutamate 5-semialdehyde
Step 1 of 1: pyrroline-5-carboxylate reductase (EC 1.5.1.2). Genes: proC (CGERO_09735, A0A3G6J881)
  L-proline + NAD(+) = (S)-1-pyrroline-5-carboxylate + NADH + 2 H(+) [RHEA:14105]
  L-proline + NADP(+) = (S)-1-pyrroline-5-carboxylate + NADPH + 2 H(+) [RHEA:14109]
